RNA processing > organelle machinery > RNA modification > C-to-U RNA editing > PPR-type RNA editing factor activities > RNA editing factor (OTP71)
Carpinus fangiana, MapMan bin assignment (PLAZA 5.0)

Identifier: 16.11.3.3.4.27
Parent bin: RNA processing > organelle machinery > RNA modification > C-to-U RNA editing > PPR-type RNA editing factor activities

Genes assigned to this bin (2):
- Cfa014452
- Cfa021238
